Chlorella Ohadii GEM (fayazsoleymani/c_ohadii_GEM): aerobic respiration I (cytochrome c)
Organism: Chlorella ohadii
3 reactions and 16 genes.

- Ubiquinols + 2 Cytochromes-C-Oxidized -> 2 H+ + Ubiquinones + 2 Cytochromes-C-Reduced in the mitochondrion. ubiquinol-cytochrome C oxidoreductase;cytochrome bc1 complex;ubiquinolmdashcytochrome-c reductase;cytochrome c reductase (EC 7.1.1.8), encoded by KAI7841420.1.
- Ubiquinones + succinate -> Ubiquinols + fumarate in the mitochondrion. succinate dehydrogenase;succinate:quinone oxidoreductase;succinate dehydrogenase (ubiquinone);succinate-ubiquinone reductase (EC 1.3.5.1), encoded by (KAI7835908.1 and KAI7836740.1) or KAI7844436.1. KEGG R02164.
- 4 H+ + Ubiquinols + NAD+ -> Ubiquinones + NADH in the mitochondrion. NADH dehydrogenase;NADH-ubiquinone oxidoreductase;proton-translocating NADH-quinone oxidoreductase;NADH:ubiquinone oxidoreductase (H+-transporting) (EC 7.1.1.2), encoded by (KAI7835770.1 and KAI7840320.1 and KAI7842023.1 and KAI7842350.1 and KAI7842375.1 and KAI7843340.1 and KAI7845002.1 and KAI7846468.1) or KAI7835796.1 or KAI7837295.1 or KAI7838730.1 or KAI7838973.1. KEGG R02163.

Genes: KAI7841420.1, KAI7835908.1, KAI7836740.1, KAI7844436.1, KAI7835770.1, KAI7840320.1, KAI7842023.1, KAI7842350.1, KAI7842375.1, KAI7843340.1, KAI7845002.1, KAI7846468.1, KAI7835796.1, KAI7837295.1, KAI7838730.1, KAI7838973.1